Formaldehyde degradation in Rubellimicrobium roseum

Class: One-carbon metabolism. Proteins placed by automatic annotation (unreviewed entries).

Sub-pathway: formate from formaldehyde (H(4)MPT route)
Step 3 of 5: methenyltetrahydromethanopterin cyclohydrolase (EC 3.5.4.27). Genes: mch (FHG71_09360, A0A5C4NBZ4)
  5,10-methenyl-5,6,7,8-tetrahydromethanopterin + H2O = N(5)-formyl-5,6,7,8-tetrahydromethanopterin + H(+) [RHEA:19053]

Sub-pathway: formate from formaldehyde (glutathione route)
Step 1 of 3: S-(hydroxymethyl)glutathione synthase (EC 4.4.1.22). Genes: gfa (FHG71_22370, A0A5C4N3D6)
  S-(hydroxymethyl)glutathione = glutathione + formaldehyde [RHEA:22488]
